Proline degradation in Saprospira grandis Lewin

Genome GCF_000250635.1 (Bacteroidota); 2 of 2 orthologous groups present.

- AdhE, Succinate-semialdehyde dehydrogenase (COG1012; EC 1.2.1.16): SGRA_RS03955 (WP_015691286.1, 453 aa), SGRA_RS08550 (WP_015692251.1, 506 aa), SGRA_RS11230 (WP_015692810.1, 517 aa), SGRA_RS11965 (WP_015692971.1, 471 aa), SGRA_RS16055 (WP_015693840.1, 542 aa), SGRA_RS19450 (WP_015695537.1, 688 aa)
  (1) succinate semialdehyde + NADP(+) + H2O = succinate + NADPH + 2 H(+). (2) succinate semialdehyde + NAD(+) + H2O = succinate + NADH + 2 H(+)
- PutA, Proline dehydrogenase (COG0506; EC 1.5.5.2): SGRA_RS08755 (WP_041329584.1, 391 aa)
  L-proline + a quinone = (S)-1-pyrroline-5-carboxylate + a quinol + H(+)
